L-methionine biosynthesis via de novo pathway in Streptomyces gardneri

Class: Amino-acid biosynthesis. Proteins placed by automatic annotation (unreviewed entries).

Sub-pathway: L-homoserine from L-aspartate
Step 1 of 3: aspartate kinase (EC 2.7.2.4). Genes: SGA01_43760 (A0A4Y3RLQ0)
  L-aspartate + ATP = 4-phospho-L-aspartate + ADP [RHEA:23776]
Step 2 of 3: aspartate-semialdehyde dehydrogenase (EC 1.2.1.11). Genes: asd_1 (SGA01_43770, A0A4Y3RM76), asd_2 (SGA01_59250, A0A4Y3RWJ7)
  L-aspartate 4-semialdehyde + phosphate + NADP(+) = 4-phospho-L-aspartate + NADPH + H(+) [RHEA:24284]
Step 3 of 3: homoserine dehydrogenase (EC 1.1.1.3). Genes: SGA01_24230 (A0A4Y3RIT5)
  L-homoserine + NAD(+) = L-aspartate 4-semialdehyde + NADH + H(+) [RHEA:15757]
  L-homoserine + NADP(+) = L-aspartate 4-semialdehyde + NADPH + H(+) [RHEA:15761]

Sub-pathway: L-methionine from L-homocysteine (MetE route)
Step 1 of 1: 5-methyltetrahydropteroyltriglutamate--homocysteine S-methyltransferase (EC 2.1.1.14). Genes: metE (SGA01_73360, A0A4Y3RUZ9)
  5-methyltetrahydropteroyltri-L-glutamate + L-homocysteine = tetrahydropteroyltri-L-glutamate + L-methionine [RHEA:21196]

Sub-pathway: L-methionine from L-homocysteine (MetH route)
Step 1 of 1: methionine synthase (EC 2.1.1.13). Genes: SGA01_51060 (A0A4Y3RNQ2), SGA01_40380 (A0A4Y3RNV0)
  (6S)-5-methyl-5,6,7,8-tetrahydrofolate + L-homocysteine = (6S)-5,6,7,8-tetrahydrofolate + L-methionine [RHEA:11172]
